MapMan bin: Phytohormone action > abscisic acid > biosynthesis
Species: Physcomitrium patens
Database: MapMan bin assignment (PLAZA 5.0)
Identifier: 11.1.1
Parent bin: Phytohormone action > abscisic acid
Child terms with annotated genes: Phytohormone action > abscisic acid > biosynthesis > zeaxanthin epoxidase (ABA1) (2); Phytohormone action > abscisic acid > biosynthesis > neoxanthin synthase (ABA4) (2); Phytohormone action > abscisic acid > biosynthesis > neoxanthin biosynthesis cofactor (NXD1) (1); Phytohormone action > abscisic acid > biosynthesis > neoxanthin cleavage protein (3); Phytohormone action > abscisic acid > biosynthesis > xanthoxin oxidase molybdopterin sulfurase (ABA3) (1); Phytohormone action > abscisic acid > biosynthesis > abscisic aldehyde oxidase (3)

Phytohormone action > abscisic acid > biosynthesis > zeaxanthin epoxidase (ABA1) (2):
- LOC112289573 (zeaxanthin epoxidase, chloroplastic)
- Pp3c4_13840

Phytohormone action > abscisic acid > biosynthesis > neoxanthin synthase (ABA4) (2):
- LOC112280673 (protein ABA DEFICIENT 4, chloroplastic)
- LOC112290057 (protein ABA DEFICIENT 4, chloroplastic)

Phytohormone action > abscisic acid > biosynthesis > neoxanthin biosynthesis cofactor (NXD1) (1):
LOC112291671

Phytohormone action > abscisic acid > biosynthesis > neoxanthin cleavage protein (3):
- Pp3c25_4810
- LOC112293041 (9-cis-epoxycarotenoid dioxygenase NCED3, chloroplastic)
- LOC112277457 (9-cis-epoxycarotenoid dioxygenase NCED2, chloroplastic)

Phytohormone action > abscisic acid > biosynthesis > xanthoxin oxidase molybdopterin sulfurase (ABA3) (1):
LOC112282503

Phytohormone action > abscisic acid > biosynthesis > abscisic aldehyde oxidase (3):
LOC112272707, LOC112278906, LOC112282929
